A KEGG organism pathway
Organism: Peteryoungia desertarenae (Prokaryotes > Bacteria > Alphaproteobacteria > Peteryoungia)
Derived from the reference map by orthology, which does not show that the pathway is active here.
Only part of this genome's gene assignments is listed here.

[Reactions]
  1-Hydroxymethylnaphthalene => 1-Naphthaldehyde. 1-Hydroxymethylnaphthalene + NAD+ <=> 1-Naphthaldehyde + NADH + H+ (R06917, EC 1.1.1.1). Catalysed by S-(hydroxymethyl)glutathione dehydrogenase / alcohol dehydrogenase: FE840_014045; alcohol dehydrogenase, propanol-preferring: adhP (FE840_007925).
  (2-Naphthyl)methanol => 2-Naphthaldehyde. (2-Naphthyl)methanol + NAD+ <=> 2-Naphthaldehyde + NADH + H+ (R06927, EC 1.1.1.1). Catalysed by S-(hydroxymethyl)glutathione dehydrogenase / alcohol dehydrogenase: FE840_014045; alcohol dehydrogenase, propanol-preferring: adhP.

Name of this pathway: Naphthalene degradation - Peteryoungia desertarenae
KEGG pathway pdes00626
Class: Metabolism > Xenobiotics biodegradation and metabolism
